One subsystem of EMBL GEMs Desulfobulbus elongatus DSM 2908, a genome-scale metabolic model of Desulfobulbus elongatus DSM 2908: 10 reactions and 9 genes.
The model file names no subsystems; reactions are grouped by the subsystem or pathway that their identifiers have in BiGG, VMH, KEGG or MetaCyc, so a group may be only a fragment of its pathway.

1. Glucose 6-phosphate dehydrogenase, EC 1.1.1.49
   D-Glucose 6-phosphate + NADP+ <=> 6-phospho-D-glucono-1,5-lactone + H+ + NADPH  (cytosol)
   Genes: WP_028317754.1

2. 6-phosphogluconolactonase, EC 3.1.1.31
   6-phospho-D-glucono-1,5-lactone + H2O => 6-Phospho-D-gluconate + H+  (cytosol)
   Genes: WP_028317755.1

3. Phosphogluconate dehydrogenase, EC 1.1.1.44
   6-Phospho-D-gluconate + NADP+ => CO2 + NADPH + D-Ribulose 5-phosphate  (cytosol)
   Genes: WP_028317753.1

4. Ribulose 5-phosphate 3-epimerase, EC 5.1.3.1
   D-Ribulose 5-phosphate <=> D-Xylulose 5-phosphate  (cytosol)
   Genes: WP_028317633.1

5. Transketolase, EC 2.2.1.1
   Alpha-D-Ribose 5-phosphate + D-Xylulose 5-phosphate <=> Glyceraldehyde 3-phosphate + Sedoheptulose 7-phosphate  (cytosol)
   Genes: WP_028317494.1

6. Transaldolase, EC 2.2.1.2
   Glyceraldehyde 3-phosphate + Sedoheptulose 7-phosphate <=> D-Erythrose 4-phosphate + D-Fructose 6-phosphate  (cytosol)
   Genes: WP_028317042.1

7. Transketolase, EC 2.2.1.1
   D-Erythrose 4-phosphate + D-Xylulose 5-phosphate <=> D-Fructose 6-phosphate + Glyceraldehyde 3-phosphate  (cytosol)
   Genes: WP_028317494.1

8. Phosphofructokinase (s7p), EC 2.7.1.11
   ATP + Sedoheptulose 7-phosphate => ADP + H+ + Sedoheptulose 1,7-bisphosphate  (cytosol)
   Genes: WP_028318836.1

9. Sedoheptulose-bisphosphatase, EC 3.1.3.37
   H2O + Sedoheptulose 1,7-bisphosphate => Phosphate + Sedoheptulose 7-phosphate  (cytosol)
   Genes: WP_028319013.1

10. Ribose-5-phosphate isomerase, EC 5.3.1.6
   Alpha-D-Ribose 5-phosphate <=> D-Ribulose 5-phosphate  (cytosol)
   Genes: WP_028318580.1

Subsystem: Pentose phosphate pathway